Organism: Rhamnella rubrinervis. Proteins placed by automatic annotation (unreviewed entries).

Sub-pathway: glutaryl-CoA from L-lysine
Step 6 of 6: dihydrolipoyllysine-residue succinyltransferase (EC 2.3.1.61). Genes: FNV43_RR13349 (A0A8K0ME28)
  N(6)-[(R)-dihydrolipoyl]-L-lysyl-[protein] + succinyl-CoA = N(6)-[(R)-S(8)-succinyldihydrolipoyl]-L-lysyl-[protein] + CoA [RHEA:15213]

Not placed at a step:
Other members. Genes: FNV43_RR18032 (A0A8K0E4Z9), FNV43_RR03868 (A0A8K0MPP9)

Pathway: L-lysine degradation via saccharopine pathway (amino-acid degradation) in Rhamnella rubrinervis.
